MapMan bin: Solute transport > carrier-mediated transport > IT superfamily > putative silicon efflux transporter (LSI2)
Species: Selaginella moellendorffii
Database: MapMan bin assignment (PLAZA 5.0)
Identifier: 24.2.7.2
Parent bin: Solute transport > carrier-mediated transport > IT superfamily

Genes assigned to this bin (3):
- SMO147G0214
- SMO147G0136
- SMO134G0107
